Organism: Ciceribacter ferrooxidans. Proteins placed by automatic annotation (unreviewed entries).

Member: 6-carboxytetrahydropterin synthase (EC 4.1.2.50). Genes: queD (EUU22_07085, A0A4Q2TEU0)
  7,8-dihydroneopterin 3'-triphosphate + H2O = 6-carboxy-5,6,7,8-tetrahydropterin + triphosphate + acetaldehyde + 2 H(+) [RHEA:27966]
Member: 7-carboxy-7-deazaguanine synthase (EC 4.3.99.3). Genes: queE (EUU22_07080, A0A4Q2TH48)
  6-carboxy-5,6,7,8-tetrahydropterin + H(+) = 7-carboxy-7-carbaguanine + NH4(+) [RHEA:27974]
Member: 7-cyano-7-deazaguanine synthase (EC 6.3.4.20). Genes: queC (EUU22_07090, A0A4Q2TG97)
  7-carboxy-7-carbaguanine + NH4(+) + 2 ATP = 7-cyano-7-carbaguanine + 2 AMP + 2 diphosphate + 2 H(+) [RHEA:27982]

Pathway: 7-cyano-7-deazaguanine biosynthesis (purine metabolism) in Ciceribacter ferrooxidans.
